Gluconeogenesis in Rhodanobacter lindaniclasticus

Class: Carbohydrate biosynthesis. Proteins placed by automatic annotation (unreviewed entries).

Member: phosphoenolpyruvate carboxykinase (GTP) (EC 4.1.1.32). Genes: pckG (B1991_04650, A0A4S3KJA9)
  oxaloacetate + GTP = phosphoenolpyruvate + GDP + CO2 [RHEA:10388]
Member: pyruvate, water dikinase (EC 2.7.9.2). Genes: B1991_12455 (A0A4S3KDS3)
  pyruvate + ATP + H2O = phosphoenolpyruvate + AMP + phosphate + 2 H(+) [RHEA:11364]
Member: glucose-6-phosphate isomerase (EC 5.3.1.9). Genes: pgi (B1991_16990, A0A4S3KAJ3)
  alpha-D-glucose 6-phosphate = beta-D-fructose 6-phosphate [RHEA:11816]
Member: triose-phosphate isomerase (EC 5.3.1.1). Genes: tpiA (B1991_10075, A0A4S3KF85)
  D-glyceraldehyde 3-phosphate = dihydroxyacetone phosphate [RHEA:18585]
